# Hormone signaling - Zingiber officinale (ginger)
KEGG pathway zof04081
Organism: Zingiber officinale (ginger) (Eukaryotes > Plants > Monocots > Ginger family)
Projected from a reference pathway through KEGG orthologs, so not all of it need apply to this organism.
Class: Environmental Information Processing > Signaling molecules and interaction

## Genes
* 122002472: guanine nucleotide-binding protein subunit beta-like [K04536]
* 122009567: guanine nucleotide-binding protein subunit beta-like [K04536]
* 122016114: guanine nucleotide-binding protein subunit beta-like [K04536]
* 122043403: guanine nucleotide-binding protein subunit beta [K04536]
* 122047934: guanine nucleotide-binding protein subunit beta [K04536]
* 121976814: heptahelical transmembrane protein ADIPOR3-like [K07297]
* 122035816: heptahelical transmembrane protein ADIPOR3-like [K07297]
* 122035967: heptahelical transmembrane protein ADIPOR2-like [K07297]
* 121971812: solute carrier family 40 member 1-like [K14685]
* 121976860: solute carrier family 40 member 1-like [K14685]
